Lysine degradation II

Organism: Vigna unguiculata
Source: Plant Reactome R-VUN-1119365

Inferred computationally, by protein orthology, from the curated rice pathway; names of forms and residue numbers follow that pathway's proteins.

Parent pathway: Amino acid catabolism

Steps, following the curated links (steps without a link are placed after those that make their inputs):

(1) NADPH + L-Lys + alpha-ketoglutarate-----> SACN + H2O + NADP+
Reaction: 2OG [mitochondrial matrix] + L-Lys [mitochondrial matrix] + NADPH [mitochondrial matrix] → H2O + NADP+ [mitochondrial matrix] + SACN [mitochondrial matrix]
Catalyst: Vigun03g402800.v1.2 [mitochondrion], saccharopine dehydrogenase (NADP+, L-lysine-forming) activity (EC 1.5.1.8)
Where:
  2OG = 2-oxoglutarate(2-)
  L-Lys = L-lysinium(1+)
  SACN = L-saccharopinate(1-)

(2) Saccharopine ---> 2-aminoadipate-6-semialdehyde
Reaction: H2O + SACN [plastid] + NAD+ [plastid stroma] → 2-aminoadipate-6-semialdehyde [plastid] + L-Glu [plastid stroma] + NADH [plastid stroma]
Catalyst: Homologues of SDH [plastid], saccharopine dehydrogenase (NAD+, L-glutamate-forming) activity (EC 1.5.1.9)
Where:
  2-aminoadipate-6-semialdehyde = allysine
  L-Glu = L-glutamate(1-)
  Homologues of SDH = any of Vigun11g200800.v1.2, Vigun11g200900.v1.2

(3) 2-aminoadipate-6-semialdehyde + NAD + H2O ---> alpha-aminoadipate + NADH
Reaction: H2O + 2-aminoadipate-6-semialdehyde [mitochondrial matrix] + NAD+ [mitochondrial matrix] → alpha-aminoadipate [mitochondrial matrix] + NADH [mitochondrial matrix]
Catalyst: Vigun09g038900.v1.2 [mitochondrial matrix], L-aminoadipate-semialdehyde dehydrogenase [NAD(P)+] activity (EC 1.2.1.31)
Where:
  alpha-aminoadipate = 2-aminoadipic acid

(4) 2-ketoadipate + lipoamide ---> S-glutaryldihydroliopamide + CO2
Reaction: 2-OA + LIPAM → S-glutaryldihydrolipoamide + CO2
Location: mitochondrial matrix
Catalyst: Homologues of 2-oxoglutarate dehydrogenase E1 component, oxoglutarate dehydrogenase (succinyl-transferring) activity (EC 1.2.4.2)
Where:
  2-OA = 2-oxoadipate(2-)
  LIPAM = lipoamide
  S-glutaryldihydrolipoamide = S(8)-glutaryldihydrolipoamide
  Homologues of 2-oxoglutarate dehydrogenase E1 component = any of Vigun05g015000.v1.2, Vigun07g285300.v1.2
Followed by: step 5

(5) S-glutaryldihydrolipoamide + succinyl-CoA ----> Glutaryl-CoA + S-succinyldihydrolipoamide
Reaction: S-glutaryldihydrolipoamide + SUCC-CoA → S-succinyldihydrolipoamide + GL-CoA
Location: mitochondrial matrix
Catalyst: Vigun08g200600.v1.2, dihydrolipoyllysine-residue succinyltransferase activity (EC 2.3.1.61)
Where:
  SUCC-CoA = succinyl-CoA(5-)
  S-succinyldihydrolipoamide = S(8)-succinyldihydrolipoamide
  GL-CoA = glutaryl-CoA(5-)

Genes (7): Vigun03g402800.v1.2, Vigun05g015000.v1.2, Vigun07g285300.v1.2, Vigun08g200600.v1.2, Vigun09g038900.v1.2, Vigun11g200800.v1.2, Vigun11g200900.v1.2